# Amino acid metabolism > degradation > branched-chain amino acid > leucine > methylcrotonoyl-CoA carboxylase heterodimer > subunit beta

Organism: Petunia axillaris
Source: MapMan bin assignment (PLAZA 5.0)

Genes assigned to this bin (1):
- Peaxi162Scf00016g01935

Identifier: 4.2.7.5.1.2
Parent bin: Amino acid metabolism > degradation > branched-chain amino acid > leucine > methylcrotonoyl-CoA carboxylase heterodimer
